# RNA processing > RNA modification > acetylation

Organism: Solanum lycopersicum
Source: MapMan bin assignment (PLAZA 5.0)

RNA processing > RNA modification > acetylation > tRNA/rRNA cytidine acetyltransferase (1):
LOC101258943

RNA processing > RNA modification > acetylation > adaptor protein (1):
- LOC101265890 (uncharacterized LOC101265890)

Identifier: 16.5.9
Parent bin: RNA processing > RNA modification
Child terms with annotated genes: RNA processing > RNA modification > acetylation > tRNA/rRNA cytidine acetyltransferase (1); RNA processing > RNA modification > acetylation > adaptor protein (1)
